# Lipid metabolism > lipid degradation > fatty acid degradation > glyoxylate cycle > isocitrate lyase

Organism: Spirodela polyrhiza
Source: MapMan bin assignment (PLAZA 5.0)

Genes assigned to this bin (1):
- Spipo7G0014200

Identifier: 5.7.3.6.3
Parent bin: Lipid metabolism > lipid degradation > fatty acid degradation > glyoxylate cycle
